Organism: Mus musculus (translated from human by orthology)

Regulation collected from pathway and interaction resources:
1. Ar (Androgen receptor) regulates transcription of [this gene product] [HTRIdb; PMID 20610535]
2. Esr2 (Estrogen receptor beta) regulates transcription of [this gene product] [PAZAR; PMID 21235772]
3. Foxp3 (Forkhead box protein P3) regulates transcription of [this gene product] [HTRIdb; PMID 20554955]
4. Trim28 (Transcription intermediary factor 1-beta) regulates transcription of [this gene product] [ENCODE-proximal, PAZAR; PMID 17542650]

Target: Znf436
Identifier: Q8BPP0
Protein name: Zinc finger protein 436